(R)-pantothenate biosynthesis in Knoellia remsis

Class: Cofactor biosynthesis. Proteins placed by automatic annotation (unreviewed entries).

Sub-pathway: (R)-pantoate from 3-methyl-2-oxobutanoate
Step 1 of 2: 3-methyl-2-oxobutanoate hydroxymethyltransferase (EC 2.1.2.11). Genes: panB (BCF74_101180, A0A2T0V0Z7)
  (6R)-5,10-methylene-5,6,7,8-tetrahydrofolate + 3-methyl-2-oxobutanoate + H2O = 2-dehydropantoate + (6S)-5,6,7,8-tetrahydrofolate [RHEA:11824]

Sub-pathway: beta-alanine from L-aspartate
Step 1 of 1: aspartate 1-decarboxylase (EC 4.1.1.11). Genes: panD (BCF74_11042, A0A2T0UN00)
  L-aspartate + H(+) = beta-alanine + CO2 [RHEA:19497]

Sub-pathway: (R)-pantothenate from (R)-pantoate and beta-alanine
Step 1 of 1: pantoate--beta-alanine ligase (AMP-forming) (EC 6.3.2.1). Genes: panC (BCF74_11041, A0A2T0UN26)
  (R)-pantoate + beta-alanine + ATP = (R)-pantothenate + AMP + diphosphate + H(+) [RHEA:10912]
